Biotin biosynthesis in Jiella pelagia HL-NP1

Genome GCF_026898155.1 (Alphaproteobacteria); 5 of 8 orthologous groups present.

- UbiE, Ubiquinone/menaquinone biosynthesis C-methylase UbiE/MenG (COG2226): OH818_RS03425 (WP_268883594.1, 237 aa), OH818_RS05545 (WP_268882119.1, 337 aa), OH818_RS08880 (WP_268882663.1, 235 aa), OH818_RS11915 (WP_268883163.1, 299 aa), OH818_RS12335 (WP_268883256.1, 586 aa), OH818_RS12620 (WP_268883299.1, 396 aa), OH818_RS13980 (WP_268883512.1, 238 aa), OH818_RS16195 (WP_268879586.1, 259 aa), OH818_RS20325 (WP_268883809.1, 200 aa), OH818_RS26725 (WP_268881228.1, 472 aa), OH818_RS28320 (WP_083591646.1, 201 aa), OH818_RS28545 (WP_083591534.1, 225 aa)
- CypX, Cytochrome P450 (COG2124; EC 1.14.14.46): OH818_RS05510 (WP_268882112.1, 468 aa), OH818_RS06965 (WP_268882344.1, 260 aa), OH818_RS12260 (WP_268883233.1, 464 aa), OH818_RS12275 (WP_268883239.1, 379 aa), OH818_RS17380 (WP_268879782.1, 470 aa), OH818_RS17700 (WP_268879830.1, 394 aa), OH818_RS22730 (WP_268880643.1, 430 aa), OH818_RS28285 (WP_268883937.1, 426 aa)
- BioF, 7-keto-8-aminopelargonate synthetase (COG0156; EC 2.3.1.47): OH818_RS14000 (WP_268883736.1, 425 aa)
- BioA, Adenosylmethionine-8-amino-7-oxononanoate aminotransferase (COG0161; EC 2.6.1.62): OH818_RS05805 (WP_268882157.1, 459 aa), OH818_RS23725 (WP_268880799.1, 99 aa), OH818_RS23735 (WP_268883861.1, 137 aa)
- BirA2, Biotin-protein ligase (COG0340; EC 6.3.4.15): OH818_RS02355 (WP_268881626.1, 313 aa)
Not found in this genome: BioW (COG1424), BioD (COG0132), BioB (COG0502)
